Pathway: Arginine biosynthesis - Occallatibacter riparius
KEGG pathway orp00220
Organism: Occallatibacter riparius (Prokaryotes > Bacteria > Acidobacteriota > Occallatibacter)
Derived from the reference map by orthology, which does not show that the pathway is active here.
Only part of this genome's gene assignments is listed here.
Class: Metabolism > Amino acid metabolism

## Arginine biosynthesis, ornithine => arginine (module M00844, complete in this genome)
1. Carbamoyl phosphate + L-Ornithine => L-Citrulline. Carbamoyl phosphate + L-Ornithine <=> Orthophosphate + L-Citrulline (R01398, EC 2.1.3.3). Catalysed by ornithine carbamoyltransferase: argF (MOP44_23805).
2. L-Citrulline + L-Aspartate => N-(L-Arginino)succinate. ATP + L-Citrulline + L-Aspartate <=> AMP + Diphosphate + N-(L-Arginino)succinate (R01954, EC 6.3.4.5). Catalysed by argininosuccinate synthase: argG (MOP44_27605).
3. N-(L-Arginino)succinate => L-Arginine + Fumarate. N-(L-Arginino)succinate <=> Fumarate + L-Arginine (R01086, EC 4.3.2.1). Catalysed by argininosuccinate lyase: argH (MOP44_23815).

## Ornithine-ammonia cycle (module M00978, partly present)
1. Ammonia => L-Glutamine. ATP + L-Glutamate + Ammonia <=> ADP + Orthophosphate + L-Glutamine (R00253, EC 6.3.1.2). Catalysed by glutamine synthetase: MOP44_26450.
2. L-Glutamine => Carbamoyl phosphate. 2 ATP + L-Glutamine + HCO3- + H2O <=> 2 ADP + Orthophosphate + L-Glutamate + Carbamoyl phosphate (R00575, EC 6.3.5.5). Catalysed by carbamoyl-phosphate synthase large subunit: carB (MOP44_21155); carbamoyl-phosphate synthase small subunit: carA (MOP44_21145).
3. Carbamoyl phosphate => L-Citrulline. Reaction R01398 (argF), as in step 1 of module M00844.
4. L-Citrulline => N-(L-Arginino)succinate. Reaction R01954 (argG), as in step 2 of module M00844.
5. N-(L-Arginino)succinate => L-Arginine. Reaction R01086 (argH), as in step 3 of module M00844.
6. L-Arginine => CO2 + Ammonia. Reaction R13308.

## Ornithine biosynthesis, glutamate => ornithine (module M00028, partly present)
1. L-Glutamate => N-Acetyl-L-glutamate. Acetyl-CoA + L-Glutamate <=> CoA + N-Acetyl-L-glutamate (R00259, EC 2.3.1.1). Catalysed by glutamate N-acetyltransferase / amino-acid N-acetyltransferase: argJ (MOP44_22645).
2. N-Acetyl-L-glutamate => N-Acetyl-L-glutamate 5-phosphate. ATP + N-Acetyl-L-glutamate <=> ADP + N-Acetyl-L-glutamate 5-phosphate (R02649, EC 2.7.2.8). Catalysed by acetylglutamate kinase: argB (MOP44_23795).
3. N-Acetyl-L-glutamate 5-phosphate => N-Acetyl-L-glutamate 5-semialdehyde. Reaction R03443.
4. N-Acetyl-L-glutamate 5-semialdehyde => N-Acetylornithine. Reaction R02283.
5. N-Acetylornithine <=> L-Ornithine. N-Acetylornithine + L-Glutamate <=> L-Ornithine + N-Acetyl-L-glutamate (R02282, EC 2.3.1.35). Catalysed by glutamate N-acetyltransferase / amino-acid N-acetyltransferase: argJ.

## Further reactions
- L-Arginine => L-Ornithine + Urea. L-Arginine + H2O <=> L-Ornithine + Urea (R00551, EC 3.5.3.1). Catalysed by arginase: rocF (MOP44_10575).
- L-Glutamine => Ammonia. L-Glutamine + H2O <=> L-Glutamate + Ammonia (R00256, EC 3.5.1.2, 6.3.5.5). Catalysed by carbamoyl-phosphate synthase large subunit: carB; carbamoyl-phosphate synthase small subunit: carA; phosphoribosylformylglycinamidine synthase subunit PurQ / glutaminase: purQ (MOP44_16395).

## Modules complete in this genome
- Arginine biosynthesis, ornithine => arginine (M00844)
